Organism: Solanum lycopersicum
Source: MapMan bin assignment (PLAZA 5.0)

DASS family (4):
LOC101257524 LOC101250955 Solyc01g105540.4 LOC101263662

Putative silicon efflux transporter (2):
- LOC101259123 (silicon efflux transporter LSI2-like)
- LOC101263323 (silicon efflux transporter LSI2-like)

Proton:sodium cation antiporter (1):
- LOC101251442 (sodium/proton antiporter 1)

Phosphate transporter (7):
PHO1-3, PHO1-5, Solyc05g013180.4, PHO1-6, Solyc02g088240.4, Solyc08g068240.3, PHO1-1

MapMan bin: Solute transport > carrier-mediated transport > IT superfamily
Identifier: 24.2.7
Parent bin: Solute transport > carrier-mediated transport
Child terms with annotated genes: Solute transport > carrier-mediated transport > IT superfamily > DASS family (4); Solute transport > carrier-mediated transport > IT superfamily > putative silicon efflux transporter (LSI2) (2); Solute transport > carrier-mediated transport > IT superfamily > proton:sodium cation antiporter (NHD) (1); Solute transport > carrier-mediated transport > IT superfamily > phosphate transporter (PHO) (7)
